EMBL GEMs Thermoactinomyces vulgaris NRRL F 5595: Pyruvate metabolism
Organism: Thermoactinomyces vulgaris NRRL F 5595
5 reactions and 7 genes.
The model file names no subsystems; reactions are grouped by the subsystem or pathway that their identifiers have in BiGG, VMH, KEGG or MetaCyc, so a group may be only a fragment of its pathway.

1. Acetate kinase, EC 2.7.2.15
   Acetate + ATP <-> Acetyl phosphate + ADP  (cytosol)
   Genes: WP_022739069.1

2. Phosphotransacetylase, EC 2.3.1.8
   Acetyl-CoA + Phosphate <-> Acetyl phosphate + Coenzyme A  (cytosol)
   Genes: WP_022736187.1

3. Acetyl-CoA synthetase, EC 6.2.1.1
   Acetate + ATP + Coenzyme A -> Acetyl-CoA + AMP + Diphosphate  (cytosol)
   Genes: WP_022736967.1 or WP_054095934.1 or WP_083465171.1 or (WP_054095934.1 and WP_054095947.1)

4. Alcohol dehydrogenase  reverse rxn  acetaldehyde   ethanol, EC 1.1.1.71
   Acetaldehyde + H+ + Nicotinamide adenine dinucleotide - reduced -> Ethanol + Nicotinamide adenine dinucleotide  (cytosol)
   Genes: WP_054096395.1

5. Alcohol dehydrogenase (ethanol), EC 1.1.1.71
   Ethanol + Nicotinamide adenine dinucleotide <-> Acetaldehyde + H+ + Nicotinamide adenine dinucleotide - reduced  (cytosol)
   Genes: WP_054096395.1